FAD biosynthesis in Clostridium colicanis DSM 13634

Class: Cofactor biosynthesis. Proteins placed by automatic annotation (unreviewed entries).

Sub-pathway: FAD from FMN
Step 1 of 1: FAD synthase (EC 2.7.7.2); riboflavin kinase (EC 2.7.1.26). Genes: ribF (CLCOL_05180, A0A151AQM2)
  FMN + ATP + H(+) = FAD + diphosphate [RHEA:17237]
  riboflavin + ATP = FMN + ADP + H(+) [RHEA:14357]
